One subsystem of Path2Models BMID000000141615, a genome-scale metabolic model of Treponema paraluiscuniculi (strain Cuniculi A): 5 reactions and 3 genes.
The model assigns no subsystems; reactions are grouped by the KEGG pathway of their KEGG reaction, so a group may be only a fragment of its pathway. Arrows are two-way because the pipeline did not curate directions.

- 2 H(+) + 3 H2O + 3 NADP(+) + hydrogen selenide ⇌ 5 H(+) + selenous acid + 3 NADPH in the intracellular. Hydrogen selenide:NADP+ oxidoreductase (EC 1.8.1.2, 1.8.1.9), encoded by TPCCA_0814.
- diphosphate(3-) + AMP + Sem-tRNA(Met) ⇌ L-selenomethionine + ATP + tRNA(Met) in the intracellular. Selenomethionine:tRNAMet ligase (AMP-forming) (EC 6.1.1.10), encoded by TPCCA_0798.
- H(+) + L-alanine zwitterion + an oxidized electron acceptor + hydrogen selenide ⇌ AH2 + L-selenocysteine zwitterion in the intracellular. L-selenocysteine selenide-lyase (L-alanine-forming) (EC 4.4.1.16), encoded by TPCCA_0614.
- H2O + Se-methyl-L-selenocysteine zwitterion ⇌ NH4(+) + pyruvate + methylselenol in the intracellular. Se-methyl-L-selenocysteine methaneselenol-lyase (deaminating; pyruvate-forming) (EC 4.4.1.16), encoded by TPCCA_0614.
- 2 H2O + 2 NADP(+) + methylselenol ⇌ 2 H(+) + Methylselenic acid + 2 NADPH in the intracellular. methaneselenol:NADP+ oxidoreductase (EC 1.8.1.9), encoded by TPCCA_0814.

Genes: TPCCA_0814, TPCCA_0798, TPCCA_0614

Subsystem: Selenocompound metabolism